A KEGG organism pathway
Organism: Paenarthrobacter sp. GOM3 (Prokaryotes > Bacteria > Actinomycetota > Paenarthrobacter)
The steps and any description are KEGG's general ones. This genome's genes are matched to them by orthology.

Genes:
IRJ34_10805: acyl-CoA dehydrogenase [K00232; EC 1.3.3.6]
IRJ34_06410: AMP-dependent synthetase/ligase [K01897; EC 6.2.1.3]
IRJ34_08445: long-chain fatty acid--CoA ligase [K01897; EC 6.2.1.3]
nudC (IRJ34_13725): (GenBank) NAD(+) diphosphatase [K03426; EC 3.6.1.22]
IRJ34_17430: alanine--glyoxylate aminotransferase family protein [K00830; EC 2.6.1.44, 2.6.1.45, 2.6.1.51]
IRJ34_05810: NADP-dependent isocitrate dehydrogenase [K00031; EC 1.1.1.42]
IRJ34_20440: hydroxymethylglutaryl-CoA lyase [K01640; EC 4.1.3.4]
IRJ34_09970: catalase [K03781; EC 1.11.1.6]
IRJ34_15340: catalase [K03781; EC 1.11.1.6]
IRJ34_10530: superoxide dismutase [K04564; EC 1.15.1.1]

This pathway is Peroxisome - Paenarthrobacter sp. GOM3.
KEGG pathway pago04146
Class: Cellular Processes > Transport and catabolism

Peroxisomes are essential organelles that play a key role in redox signalling and lipid homeostasis. They contribute to many crucial metabolic processes such as fatty acid oxidation, biosynthesis of ether lipids and free radical detoxification. The biogenesis of peroxisomes starts with the early peroxins PEX3, PEX16 and PEX19 and proceeds via several steps. The import of membrane proteins into peroxisomes needs PEX19 for recognition, targeting and insertion via docking at PEX3. Matrix proteins in the cytosol are recognized by peroxisomal targeting signals (PTS) and transported to the docking complex at the peroxisomal membrane. Peroxisomes' deficiencies lead to severe and often fatal inherited peroxisomal disorders (PD). PDs are usually classified in two groups. The first group is disorders of peroxisome biogenesis which include Zellweger syndrome, and the second group is single peroxisomal enzyme deficiencies.
